histidine metabolic pathway
Heterocephalus glaber, Rat Genome Database Pathway Ontology annotations

Those metabolic reactions involved in the synthesis, utilization and/or degradation of histidine, an essential amino acid which can act as either a proton donor or a proton acceptor. While the synthesis and degradation pathways of histidine are present in microorganisms, histidine can be acted upon by eukaryotic enzymes. Histidine is the precursor of histamine, is involved in immune responses and also acts as a neurotransmitter.

Identifier: PW:0000051
Parent terms: is a hydrophilic amino acid metabolic pathway; is a amino acid metabolic pathway (KEGG)
Evidence codes: ISO sequence orthology

Genes annotated directly: ISO from SMPDB (16):
- Hnmt (histamine N-methyltransferase)
- Hal (histidine ammonia-lyase)
- Carns1 (carnosine synthase 1)
- Cndp1 (carnosine dipeptidase 1)
- Aoc1 (amine oxidase copper containing 1)
- Prmt3 (protein arginine methyltransferase 3)
- Cndp2 (carnosine dipeptidase 2)
- Carnmt1 (carnosine N-methyltransferase 1)
- Hdc (histidine decarboxylase)
- Aldh2 (aldehyde dehydrogenase 2 family member)
- Maoa (monoamine oxidase A)
- Amdhd1 (amidohydrolase domain containing 1)
- Hars1 (histidyl-tRNA synthetase 1)
- Ftcd (formimidoyltransferase cyclodeaminase)
- Hars2 (histidyl-tRNA synthetase 2, mitochondrial)
- Uroc1 (urocanate hydratase 1)
